DNA replication - Microbulbifer thermotolerans
KEGG pathway mthd03030
Organism: Microbulbifer thermotolerans (Prokaryotes > Bacteria > other Gammaproteobacteria > Microbulbifer)
Projected from a reference pathway through KEGG orthologs, so not all of it need apply to this organism.
Class: Genetic Information Processing > Replication and repair

[Genes]
- A3224_09150: DNA polymerase III subunit epsilon [K02342; EC 2.7.7.7]
- A3224_10620: DNA polymerase III subunit alpha [K02337; EC 2.7.7.7]
- A3224_12150: DNA polymerase III subunit gamma/tau [K02343; EC 2.7.7.7]
- A3224_07800: DNA polymerase III subunit delta' [K02341; EC 2.7.7.7]
- A3224_04645: DNA polymerase III subunit delta [K02340; EC 2.7.7.7]
- A3224_11210: DNA polymerase III subunit chi [K02339; EC 2.7.7.7]
- A3224_00010: DNA polymerase III subunit beta [K02338; EC 2.7.7.7]
- A3224_01435: replicative DNA helicase [K02314; EC 5.6.2.3]
- A3224_01960: DNA primase [K02316; EC 2.7.7.101]
- A3224_02625: single-stranded DNA-binding protein [K03111]
- rnhA (A3224_09155): ribonuclease HI [K03469; EC 3.1.26.4]
- rnhB (A3224_06200): ribonuclease HII [K03470; EC 3.1.26.4]
- A3224_00290: DNA polymerase I [K02335; EC 2.7.7.7]
- ligA (A3224_09405): DNA ligase (NAD(+)) LigA [K01972; EC 6.5.1.2]
- A3224_09690: hypothetical protein [K01972; EC 6.5.1.2]
